One subsystem of EMBL GEMs Effusibacillus pohliae DSM 22757, a genome-scale metabolic model of Effusibacillus pohliae DSM 22757: 3 reactions and 3 genes.
The model file names no subsystems; reactions are grouped by the subsystem or pathway that their identifiers have in BiGG, VMH, KEGG or MetaCyc, so a group may be only a fragment of its pathway.

reaction | equation | compartment | EC | gene rule | PMID
5 carboxymethyl 2 hydroxymuconate delta isomerase | 5-Carboxymethyl-2-hydroxymuconate → 5-Carboxy-2-oxohept-3-enedioate | cytosol | 5.3.3.10 | - | -
2-hydroxyhepta-2,4-diene-1,7-dioate isomerase | 2-Hydroxyhepta-2-4-dienedioate ⇌ 2-Oxohept-3-ene-1,7-dioate | cytosol | - | WP_018132281.1 or WP_018133122.1 | -
2-oxo-hept-3-ene-1,7-dioate hydratase | H2O + 2-Oxohept-3-ene-1,7-dioate → 2,4-Dihydroxyhept-2-enedioate | cytosol | 4.2.1.- | WP_018130555.1 | -

Genes: WP_018132281.1, WP_018133122.1, WP_018130555.1

Subsystem: Tyrosine metabolism